Tetrahydrofolate biosynthesis in Pueribacillus theae

Class: Cofactor biosynthesis. Proteins placed by automatic annotation (unreviewed entries).

Sub-pathway: 2-amino-4-hydroxy-6-hydroxymethyl-7,8-dihydropteridine diphosphate from 7,8-dihydroneopterin triphosphate
Step 3 of 4: dihydroneopterin aldolase (EC 4.1.2.25). Genes: folB (DCC39_07830, A0A2U1K3Q1)
  7,8-dihydroneopterin = 6-hydroxymethyl-7,8-dihydropterin + glycolaldehyde [RHEA:10540]
Step 4 of 4: 2-amino-4-hydroxy-6-hydroxymethyldihydropteridine diphosphokinase (EC 2.7.6.3). Genes: folK (DCC39_07835, A0A2U1K3N7)
  6-hydroxymethyl-7,8-dihydropterin + ATP = (7,8-dihydropterin-6-yl)methyl diphosphate + AMP + H(+) [RHEA:11412]

Sub-pathway: 7,8-dihydrofolate from 2-amino-4-hydroxy-6-hydroxymethyl-7,8-dihydropteridine diphosphate and 4-aminobenzoate
Step 1 of 2: dihydropteroate synthase (EC 2.5.1.15). Genes: folP (DCC39_07825, A0A2U1K4F4)
  (7,8-dihydropterin-6-yl)methyl diphosphate + 4-aminobenzoate = 7,8-dihydropteroate + diphosphate [RHEA:19949]

Sub-pathway: 5,6,7,8-tetrahydrofolate from 7,8-dihydrofolate
Step 1 of 1: dihydrofolate reductase (EC 1.5.1.3). Genes: DCC39_02115 (A0A2U1K857)
  (6S)-5,6,7,8-tetrahydrofolate + NADP(+) = 7,8-dihydrofolate + NADPH + H(+) [RHEA:15009]
